DNA replication in Halobacillus litoralis

Class: Genetic information processing. Proteins placed by automatic annotation (unreviewed entries).

Member: ribonucleoside-diphosphate reductase (EC 1.17.4.1). Genes: HLI_09880 (A0A410MCV7), HLI_09885 (A0A410MCW0), GLV98_17650 (A0A845E659), GLV98_17645 (A0A845E9H1)
  a 2'-deoxyribonucleoside 5'-diphosphate + [thioredoxin]-disulfide + H2O = a ribonucleoside 5'-diphosphate + [thioredoxin]-dithiol [RHEA:23252]
